Transcriptional misregulation in cancer - Lipotes vexillifer (Yangtze River dolphin)
KEGG pathway lve05202
Organism: Lipotes vexillifer (Yangtze River dolphin) (Eukaryotes > Animals > Mammals > Artiodactyla)
Derived from the reference map by orthology, which does not show that the pathway is active here.
Class: Human Diseases > Cancer: overview

In tumor cells, genes encoding transcription factors (TFs) are often amplified, deleted, rearranged via chromosomal translocation and inversion, or subjected to point mutations that result in a gain- or loss-of- function. In hematopoietic cancers and solid tumors, the translocations and inversions increase or deregulate transcription of the oncogene. Recurrent chromosome translocations generate novel fusion oncoproteins, which are common in myeloid cancers and soft-tissue sarcomas. The fusion proteins have aberrant transcriptional function compared to their wild-type counterparts. These fusion transcription factors alter expression of target genes, and thereby result in a variety of altered cellular properties that contribute to the tumourigenic process.

Interactions and regulation (reference wiring, genes placed by orthology)
* Key: -> activation, -| inhibition, => induced expression, =| repressed expression, --- binding, -+- dissociation, ..> indirect effect, -/- lost interaction, ... state change.
* CEBPA => PER2
* LYL1 --- TCF3
* SPI1 => CD14; ITGAM
* RXRA/RXRB/RXRG --- PPARG
* SIN3A --- NCOR1
* NFKBIZ --- NFKB1/RELA

Genes
* HPGD (103089783): 15-hydroxyprostaglandin dehydrogenase [NAD(+)] isoform X1 [K00069; EC 1.1.1.141]
* FUT8 (103072802): alpha-(1,6)-fucosyltransferase [K00717; EC 2.4.1.68]
* ELANE (103074519): LOW QUALITY PROTEIN: neutrophil elastase [K01327; EC 3.4.21.37]
* PLAT (103088899): tissue-type plasminogen activator isoform X1 [K01343; EC 3.4.21.68]
* PLAU (103068670): urokinase-type plasminogen activator isoform X1 [K01348; EC 3.4.21.73]
* GZMB (103087729): granzyme B [K01353; EC 3.4.21.79]
* 103088275: LOW QUALITY PROTEIN: mast cell protease 3-like [K01353; EC 3.4.21.79]
* MMP3 (103089307): stromelysin-1 [K01394; EC 3.4.24.17]
* MMP9 (103086240): matrix metalloproteinase-9 [K01403; EC 3.4.24.35]
* WNT16 (103085163): protein Wnt-16 [K01558]
* BAX (103084066): apoptosis regulator BAX isoform X1 [K02159]
* BCL2A1 (103074737): hematopoietic Bcl-2-related protein A1 [K02162]
* CDK9 (103084403): cyclin-dependent kinase 9 [K02211; EC 2.7.11.22, 2.7.11.23]
* NFKB1 (103068644): nuclear factor NF-kappa-B p105 subunit isoform X1 [K02580]
* NGFR (103076750): tumor necrosis factor receptor superfamily member 16 [K02583]
* PER2 (103089690): period circadian protein 2 [K02633]
* CD40 (103071515): tumor necrosis factor receptor superfamily member 5 [K03160]
* TRAF1 (103085868): TNF receptor-associated factor 1 [K03172]
* NTRK1 (103071756): high affinity nerve growth factor receptor isoform X1 [K03176; EC 2.7.10.1]
* ETV6 (103074113): transcription factor ETV6 [K03211]
* ETV7 (103087867): LOW QUALITY PROTEIN: ets variant 7 [K03211]
* POLK (103080788): DNA polymerase kappa [K03511; EC 2.7.7.7]
* PDGFA (103089216): platelet-derived growth factor subunit A [K04359]
* ELK4 (103077067): ETS domain-containing protein Elk-4 [K04376]
* MYC (103089962): myc proto-oncogene protein isoform X1 [K04377]
* IL1R2 (103069948): interleukin 1 receptor type II [K04387]
* TGFBR2 (103077265): TGF-beta receptor type-2 isoform X1 [K04388; EC 2.7.11.30]
* CD14 (103078399): monocyte differentiation antigen CD14 [K04391]
* GADD45G (103079241): growth arrest and DNA damage-inducible protein GADD45 gamma [K04402]
* GADD45A (103080866): growth arrest and DNA damage-inducible protein GADD45 alpha isoform X1 [K04402]
* GADD45B (103089793): growth arrest and DNA damage-inducible protein GADD45 beta [K04402]
* TP53 (103089875): cellular tumor antigen p53 isoform X1 [K04451]
* DDIT3 (103069139): DNA damage-inducible transcript 3 protein isoform X1 [K04452]
* MAX (103073636): protein max isoform X1 [K04453]
* MEF2C (103077870): myocyte-specific enhancer factor 2C isoform X1 [K04454]
* BCL2L1 (103080887): bcl-2-like protein 1 isoform X1 [K04570]
* NCOR1 (103077563): nuclear receptor corepressor 1 isoform X1 [K04650]
* SMAD1 (103081175): mothers against decapentaplegic homolog 1 isoform X1 [K04676]
* ATM (103070327): serine-protein kinase ATM isoform X1 [K04728; EC 2.7.11.1]
* RELA (103087304): transcription factor p65 isoform X1 [K04735]
* IL3 (103088921): interleukin-3 [K04736]
* IL2RB (103071005): interleukin-2 receptor subunit beta [K05069]
* IGF1R (103081291): insulin-like growth factor 1 receptor [K05087; EC 2.7.10.1]
* FLT3 (103080479): receptor-type tyrosine-protein kinase FLT3 [K05092; EC 2.7.10.1]
* FLT1 (103079754): vascular endothelial growth factor receptor 1 isoform X1 [K05096; EC 2.7.10.1]
* MET (103090984): hepatocyte growth factor receptor isoform X1 [K05099; EC 2.7.10.1]
* GRIA3 (103085654): glutamate receptor 3 [K05199]
* IL6 (103081545): LOW QUALITY PROTEIN: interleukin-6 [K05405]
* CD86 (103068685): T-lymphocyte activation antigen CD86 isoform X1 [K05413]
* CSF2 (103089107): granulocyte-macrophage colony-stimulating factor [K05427]
* IGF1 (103078928): insulin-like growth factor I isoform X1 [K05459]
* PTK2 (103082438): focal adhesion kinase 1 [K05725; EC 2.7.10.2]
* PTCRA (103076559): pre T-cell antigen receptor alpha [K06056]
* HDAC1 (103070161): histone deacetylase 1 isoform X1 [K06067; EC 3.5.1.98]
* HDAC2 (103070274): histone deacetylase 2 [K06067; EC 3.5.1.98]
* ITGAM (103073578): integrin alpha-M [K06461]
* PROM1 (103084837): prominin 1 [K06532]
* TSPAN7 (103080754): tetraspanin-7 [K06571]
* ITGB7 (103081453): integrin beta-7 [K06590]
* CDKN2C (103075084): cyclin-dependent kinase inhibitor 2C [K06622]
* CDKN1B (103070701): cyclin-dependent kinase inhibitor 1B [K06624]
* CDKN1A (103080733): cyclin-dependent kinase inhibitor 1 isoform X1 [K06625]
* CCNA1 (103071139): cyclin-A1 [K06627]
* CCNA2 (103073434): cyclin-A2 [K06627]
* MDM2 (103081431): E3 ubiquitin-protein ligase Mdm2 isoform X1 [K06643; EC 2.3.2.27]
* 103075075: putative V-set and immunoglobulin domain-containing-like protein IGHV4OR15-8-like [K06856]
* 103075361: putative V-set and immunoglobulin domain-containing-like protein IGHV4OR15-8-like [K06856]
* FOXO1 (103086905): forkhead box protein O1 [K07201]
* HHEX (103075626): hematopoietically-expressed homeobox protein HHEX [K08024]
* RUNX1 (103074813): runt-related transcription factor 1 isoform X1 [K08367]
* RXRA (103083851): retinoic acid receptor RXR-alpha isoform X1 [K08524]
* RXRB (103087387): retinoic acid receptor RXR-beta isoform X1 [K08525]
* RXRG (103081591): retinoic acid receptor RXR-gamma [K08526]
* RARA (103082251): retinoic acid receptor alpha isoform X1 [K08527]
* PPARG (103085722): peroxisome proliferator-activated receptor gamma isoform X1 [K08530]
* NR4A3 (103070655): nuclear receptor subfamily 4 group A member 3 isoform X1 [K08559]
* CDK14 (103085496): cyclin-dependent kinase 14 isoform X1 [K08821; EC 2.7.11.22]
* BMP2K (103072438): BMP-2-inducible protein kinase [K08854; EC 2.7.11.1]
* MAF (103074683): transcription factor Maf [K09035]
* ATF1 (103084302): cyclic AMP-dependent transcription factor ATF-1 [K09053]
* CEBPA (103076258): CCAAT/enhancer-binding protein alpha [K09055]
* TCF3 (103083785): transcription factor E2-alpha isoform X1 [K09063]
* TFE3 (103078248): transcription factor E3 isoform X1 [K09105]
* MYCN (103072014): N-myc proto-oncogene protein [K09109]
* KMT2A (103068531): LOW QUALITY PROTEIN: histone-lysine N-methyltransferase 2A [K09186; EC 2.1.1.354]
* WT1 (103069849): Wilms tumor protein isoform X1 [K09234]
* REL (103082973): proto-oncogene c-Rel [K09254]
* RUNX2 (103071306): runt-related transcription factor 2 isoform X1 [K09278]
* HMGA2 (103084082): high mobility group protein HMGI-C [K09283]
* PAX8 (103091318): paired box protein Pax-8 [K09293]
* ZEB1 (103082443): LOW QUALITY PROTEIN: zinc finger E-box binding homeobox 1 [K09299]
* TLX1 (103090896): T-cell leukemia homeobox protein 1 [K09340]
* PBX1 (103082318): pre-B-cell leukemia transcription factor 1 isoform X1 [K09355]
* PAX7 (103076109): paired box protein Pax-7 isoform X1 [K09381]
* PAX3 (103082157): paired box protein Pax-3 isoform X1 [K09381]
* PAX5 (103069545): paired box protein Pax-5 isoform X1 [K09383]
* ETV1 (103068925): ETS translocation variant 1 isoform X1 [K09431]
* ERG (103079748): transcriptional regulator ERG isoform X1 [K09435]
* FLI1 (103080428): Friend leukemia integration 1 transcription factor [K09436]
* FEV (103078411): protein FEV [K09437]
* SPI1 (103075166): transcription factor PU.1 isoform X1 [K09438]
* MITF (103074364): microphthalmia-associated transcription factor isoform X1 [K09455]
* TMPRSS2 (103087272): transmembrane protease serine 2 [K09633; EC 3.4.21.122]
* CXCL8 (103086219): interleukin-8 [K10030]
* CEBPB (103087038): CCAAT/enhancer-binding protein beta [K10048]
* CEBPE (103086981): CCAAT/enhancer-binding protein epsilon [K10051]
* 103077217: CBFA2/RNUX1 translocation partner 1 [K10053]
* PML (103090340): protein PML [K10054; EC 2.3.2.-]
* ZBTB16 (103090028): zinc finger and BTB domain-containing protein 16 isoform X1 [K10055]
* IGFBP3 (103082081): insulin-like growth factor-binding protein 3 isoform X1 [K10138]
* DDB2 (103079116): DNA damage-binding protein 2 isoform X1 [K10140]
* CCND2 (103077970): G1/S-specific cyclin-D2 [K10151]
* ZBTB17 (103077471): zinc finger and BTB domain-containing protein 17 [K10500]
* MPO (103083642): myeloperoxidase [K10789; EC 1.11.2.2]
* 103069308: histone H3 [K11253]
* 103070776: histone H3 [K11253]
* 103071433: histone H3 [K11253]
* H3-3A (103071935): histone H3 [K11253]
* 103073360: histone H3 [K11253]
* 103076424: histone H3 [K11253]
* H3-3B (103076444): histone H3 [K11253]
* 103077708: histone H3 [K11253]
* 103080383: histone H3 [K11253]
* 103081210: histone H3 [K11253]
* 103081391: histone H3 [K11253]
* H3C1 (103081931): histone H3 [K11253]
* 103089763: histone H3 [K11253]
* NSD2 (103085661): histone-lysine N-methyltransferase NSD2 isoform X1 [K11424; EC 2.1.1.357]
* DOT1L (103083056): histone-lysine N-methyltransferase, H3 lysine-79 specific [K11427; EC 2.1.1.360]
* KDM6A (103073128): lysine-specific demethylase 6A-like isoform X1 [K11447; EC 1.14.11.68]
* JMJD1C (103084362): jumonji domain-containing protein 1C [K11449; EC 1.14.11.-]
* BMI1 (103072022): polycomb complex protein BMI-1 [K11459]
* SIN3A (103076588): paired amphipathic helix protein Sin3a [K11644]
* DDX5 (103080033): probable ATP-dependent RNA helicase DDX5 isoform X1 [K12823; EC 5.6.2.7]
* FUS (103074584): RNA-binding protein FUS isoform X1 [K13098]
* PRCC (103072853): proline-rich protein PRCC [K13105]
* EWSR1 (103081334): RNA-binding protein EWS isoform X1 [K13209]
* BAK1 (103069848): Bcl-2 homologous antagonist/killer [K14021]
* NFKBIZ (103076581): NF-kappa-B inhibitor zeta isoform X1 [K14242]
* TAF15 (103090611): TATA-binding protein-associated factor 2N [K14651]
* MEN1 (103076298): menin [K14970]
* AFF1 (103081984): AF4/FMR2 family member 1 [K15184]
* MLLT3 (103071009): YEATS domain-containing protein 1/3 [K15187]
* MLLT1 (103077282): YEATS domain-containing protein 1/3 [K15187]
* CCNT1 (103074860): cyclin T [K15188]
* CCNT2 (103088664): cyclin T [K15188]
* SLC45A3 (103077343): solute carrier family 45, member 3 [K15379]
* ARNT2 (103072248): aryl hydrocarbon receptor nuclear translocator 2 [K15589]
* ETV4 (103088631): ETS translocation variant 4 isoform X1 [K15592]
* ETV5 (103070708): ETS translocation variant 5 isoform X1 [K15593]
* LYL1 (103080549): protein lyl-1 [K15604]
* KLF3 (103089837): Krueppel-like factor 3 [K15605]
* TLX3 (103070952): T-cell leukemia homeobox protein 3 [K15607]
* PBX3 (103076262): pre-B-cell leukemia transcription factor 3 [K15610]
* LMO2 (103078054): rhombotin-2 [K15612]
* MEIS1 (103070577): homeobox protein Meis2 isoform X1 [K15613]
* SIX1 (103081843): homeobox protein SIX1 [K15614]
* SIX4 (103081572): homeobox protein SIX4-like [K15615]
* EYA1 (103076381): eyes absent homolog 1 isoform X1 [K15616; EC 3.1.3.48]
* LDB1 (103073379): LIM domain-binding protein 1 [K15617]
* BCL6 (103087600): B-cell lymphoma 6 protein isoform X1 [K15618]
* SPINT1 (103073315): kunitz-type protease inhibitor 1 isoform X1 [K15619]
* BAIAP3 (103074409): BAI1-associated protein 3 [K15621]
* MLF1 (103075442): myeloid leukemia factor 1 [K15622]
* SS18 (103080497): protein SSXT [K15623]
* SS18L1 (103090322): protein SSXT [K15623]
* SSX1 (103089327): protein SSX [K15624]
* NUPR1 (103077352): nuclear protein 1 [K15626]
* ASPSCR1 (103076838): tether containing UBX domain for GLUT4 [K15627]
* BIRC3 (103086871): baculoviral IAP repeat-containing protein 3 [K16060]
* BIRC2 (103087142): LOW QUALITY PROTEIN: baculoviral IAP repeat-containing protein 2 [K16060]
* HOXA10 (103079723): homeobox protein Hox-A10 [K17443]
* ID2 (103089355): DNA-binding protein inhibitor ID-2 [K17693]
* DUSP6 (103079648): dual specificity protein phosphatase 6 isoform X1 [K21946; EC 3.1.3.16, 3.1.3.48]
* HOXA9 (103079445): LOW QUALITY PROTEIN: homeobox protein Hox-A9 [K21950]
* HOXA11 (103079984): homeobox protein Hox-A11 [K21951]
* BCL11B (103069823): B-cell lymphoma/leukemia 11B isoform X1 [K22046]
